(R)-mevalonate degradation in Tenacibaculum aiptasiae

Class: Metabolic intermediate metabolism. Proteins placed by automatic annotation (unreviewed entries).

Sub-pathway: (S)-3-hydroxy-3-methylglutaryl-CoA from (R)-mevalonate
Step 1 of 1: hydroxymethylglutaryl-CoA reductase (EC 1.1.1.88). Genes: F7018_15245 (A0A7J5A8Q4)
  (R)-mevalonate + 2 NAD(+) + CoA = (3S)-3-hydroxy-3-methylglutaryl-CoA + 2 NADH + 2 H(+) [RHEA:14833]
